NAD(+) biosynthesis in Pseudodesulfovibrio profundus

Class: Cofactor biosynthesis. Proteins placed by automatic annotation (unreviewed entries).

Sub-pathway: deamido-NAD(+) from nicotinate D-ribonucleotide
Step 1 of 1: nicotinate-nucleotide adenylyltransferase (EC 2.7.7.18). Genes: nadD (DPRO_3862, A0A2C8FFZ1)
  nicotinate beta-D-ribonucleotide + ATP + H(+) = deamido-NAD(+) + diphosphate [RHEA:22860]

Sub-pathway: NAD(+) from deamido-NAD(+) (L-Gln route)
Step 1 of 1: NAD(+) synthase (glutamine-hydrolyzing) (EC 6.3.5.1). Genes: nadE (DPRO_1764, A0A2C8F7V9)
  deamido-NAD(+) + L-glutamine + ATP + H2O = L-glutamate + AMP + diphosphate + NAD(+) + H(+) [RHEA:24384]

Sub-pathway: iminoaspartate from L-aspartate (oxidase route)
Step 1 of 1: L-aspartate oxidase (EC 1.4.3.16). Genes: DPRO_0813 (A0A2C8F5N5)
  L-aspartate + O2 = iminosuccinate + H2O2 [RHEA:25876]

Not placed at a step:
Other members. Genes: nadA (DPRO_0812, A0A2C8F567), nadC (DPRO_0811, A0A2C8F6N9)
